Virion - Ebolavirus, Lyssavirus and Morbillivirus - Bufo gargarizans (Asiatic toad)
KEGG pathway bgar03265
Organism: Bufo gargarizans (Asiatic toad) (Eukaryotes > Animals > Amphibians > Anura)
Projected from a reference pathway through KEGG orthologs, so not all of it need apply to this organism.
Class: Genetic Information Processing > Information processing in viruses

## Genes
- 122939023: tumor necrosis factor receptor superfamily member 16 [K02583]
- NGFR (122941174): tumor necrosis factor receptor superfamily member 16 [K02583]
- 122944381: acetylcholine receptor subunit alpha-1-B [K04803]
- 122945609: acetylcholine receptor subunit alpha-1-A-like [K04803]
- NCAM1 (122928935): neural cell adhesion molecule [K06491]
- NCAM2 (122932902): neural cell adhesion molecule [K06491]
- 122927215: hepatic lectin-like [K06563]
- 122927217: hepatic lectin-like [K06563]
- 122927218: hepatic lectin-like [K06563]
- NECTIN4 (122923237): poliovirus receptor-related 4 [K06593]
- 122927213: hepatic lectin-like isoform X1 [K10063]
- NPC1 (122938747): Niemann-Pick C1 protein [K12385]
